L-arginine degradation via AST pathway in Legionella quinlivanii

Class: Amino-acid degradation. Proteins placed by automatic annotation (unreviewed entries).

Sub-pathway: L-glutamate and succinate from L-arginine
Step 2 of 5: N-succinylarginine dihydrolase (EC 3.5.3.23). Genes: astB (Lqui_2013, A0A0W0XUI1)
  N(2)-succinyl-L-arginine + 2 H2O + 2 H(+) = N(2)-succinyl-L-ornithine + 2 NH4(+) + CO2 [RHEA:19533]
Step 4 of 5: succinylglutamate-semialdehyde dehydrogenase (EC 1.2.1.71). Genes: astD (Lqui_2014, A0A0W0XU79)
  N-succinyl-L-glutamate 5-semialdehyde + NAD(+) + H2O = N-succinyl-L-glutamate + NADH + 2 H(+) [RHEA:10812]
